Non-homologous end-joining - Pseudomonas kermanshahensis
KEGG pathway pkm03450
Organism: Pseudomonas kermanshahensis (Prokaryotes > Bacteria > other Gammaproteobacteria > Pseudomonas)
Derived from the reference map by orthology, which does not show that the pathway is active here.
Only part of this genome's gene assignments is listed here.
Class: Genetic Information Processing > Replication and repair

Genes
  ligD (PZ739_14100): DNA ligase D [K01971; EC 6.5.1.1]
